Amino acid metabolism > degradation > branched-chain amino acid > leucine > methylglutaconyl-CoA hydratase
Cenchrus purpureus, MapMan bin assignment (PLAZA 5.0)

Identifier: 4.2.7.5.3
Parent bin: Amino acid metabolism > degradation > branched-chain amino acid > leucine

Genes assigned to this bin (3):
- GWHGAORA060044
- GWHGAORA060079
- GWHGAORA024685
